Organism: Mus musculus (translated from human by orthology)
Modification: cleavage

Substrates and sites (the sources may list a subunit or partner of the modifying enzyme):
- Furin: Arg86 [HPRD; PMID 12670890]

Enzyme: Pdgfa
Protein name: Platelet-derived growth factor subunit A